# Allograft rejection - Arvicola amphibius (Eurasian water vole)
KEGG pathway aamp05330
Organism: Arvicola amphibius (Eurasian water vole) (Eukaryotes > Animals > Mammals > Rodents)
Projected from a reference pathway through KEGG orthologs, so not all of it need apply to this organism.
Class: Human Diseases > Immune disease

Allograft rejection is the consequence of the recipient's alloimmune response to nonself antigens expressed by donor tissues. After transplantation of organ allografts, there are two pathways of antigen presentation. In the direct pathway, recipient T cells react to intact allogeneic MHC molecules expressed on the surface of donor cells. This pathway would activate host CD4 or CD8 T cells. In contrast, donor MHC molecules (and all other proteins) shed from the graft can be taken up by host APCs and presented to recipient T cells in the context of self-MHC molecules - the indirect pathway. Such presentation activates predominantly CD4 T cells. A direct cytotoxic T-cell attack on graft cells can be made only by T cells that recognize the graft MHC molecules directly. Nontheless, T cells with indirect allospecificity can contribute to graft rejection by activating macrophages, which cause tissue injury and fibrosis, and are also likely to be important in the development of an alloantibody response to graft.

Interactions and regulation (reference wiring, genes placed by orthology):
  Key: -> activation, -| inhibition, => induced expression, =| repressed expression, --- binding, -+- dissociation, ..> indirect effect, -/- lost interaction, ... state change.
  Cd80/Cd86 -> Cd28
  Faslg -> Fas
  Cd40lg -> Cd40

Genes:
  119799953: granzyme C-like isoform X1 [K01353; EC 3.4.21.79]
  119800102: granzyme B-like [K01353; EC 3.4.21.79]
  119800130: granzyme C-like [K01353; EC 3.4.21.79]
  119800145: granzyme C-like isoform X1 [K01353; EC 3.4.21.79]
  Tnf (119822506): tumor necrosis factor [K03156]
  Cd40 (119814659): tumor necrosis factor receptor superfamily member 5 [K03160]
  Cd40lg (119805423): CD40 ligand [K03161]
  Faslg (119827881): tumor necrosis factor ligand superfamily member 6 [K04389]
  Fas (119804936): tumor necrosis factor receptor superfamily member 6 [K04390]
  Ifng (119803682): interferon gamma [K04687]
  Il12a (119826750): interleukin-12 subunit alpha [K05406]
  Cd80 (119825161): CD80 antigen [K05412]
  Cd86 (119825204): T-lymphocyte activation antigen CD86 isoform X1 [K05413]
  Il12b (119811033): interleukin-12 subunit beta [K05425]
  Il5 (119811490): interleukin-5 [K05428]
  Il2 (119825919): interleukin-2 [K05429]
  Il4 (119811116): interleukin-4 [K05430]
  Il10 (119827837): interleukin-10 [K05443]
  Cd28 (119821216): T-cell-specific surface glycoprotein CD28 isoform X1 [K06470]
  119822313: MHC class I antigen [K06751]
  119822317: MHC class I antigen [K06751]
  119822318: MHC class I antigen [K06751]
  119822319: MHC class I antigen [K06751]
  119822320: MHC class I antigen [K06751]
  119822321: MHC class I antigen [K06751]
  119822485: MHC class I antigen [K06751]
  119822487: MHC class I antigen [K06751]
  119822489: MHC class I antigen [K06751]
  119822615: MHC class I antigen [K06751]
  119822617: MHC class I antigen [K06751]
  119823305: MHC class I antigen [K06751]
  119823809: MHC class I antigen [K06751]
  119823810: MHC class I antigen [K06751]
  119823811: MHC class I antigen [K06751]
  119823812: MHC class I antigen [K06751]
  119804328: H-2 class II histocompatibility antigen, A-R alpha chain-like [K06752]
  119822584: HLA class II histocompatibility antigen, DO beta chain [K06752]
  119823000: H-2 class II histocompatibility antigen, E-U alpha chain [K06752]
  119823089: RLA class II histocompatibility antigen, DP alpha-1 chain isoform X1 [K06752]
  119823094: H-2 class II histocompatibility antigen, A-K alpha chain [K06752]
  119823105: class II histocompatibility antigen, M beta 1 chain [K06752]
  119823315: rano class II histocompatibility antigen, A beta chain-like [K06752]
  119823357: HLA class II histocompatibility antigen, DP beta 1 chain [K06752]
  119823381: LOW QUALITY PROTEIN: HLA class II histocompatibility antigen, DO alpha chain [K06752]
  119823508: H-2 class II histocompatibility antigen, A-F alpha chain-like [K06752]
  119823509: H-2 class II histocompatibility antigen, A-U beta chain-like [K06752]
  119823797: H-2 class II histocompatibility antigen, E-D beta chain-like [K06752]
  119823798: H-2 class II histocompatibility antigen, E-S beta chain-like [K06752]
  119823958: H-2 class II histocompatibility antigen, I-E beta chain [K06752]
  119823967: class II histocompatibility antigen, M alpha chain [K06752]
  121677314: uncharacterized protein LOC121677314 [K06752]
  Prf1 (119823231): perforin-1 [K07818]
